L-methionine biosynthesis via salvage pathway in Pullulanibacillus camelliae

Class: Amino-acid biosynthesis. Proteins placed by automatic annotation (unreviewed entries).

Sub-pathway: S-methyl-5-thio-alpha-D-ribose 1-phosphate from S-methyl-5'-thioadenosine (hydrolase route)
Step 1 of 2: adenosylhomocysteine nucleosidase (EC 3.2.2.9); methylthioadenosine nucleosidase (EC 3.2.2.16). Genes: mtnN (GCM10011391_22420, A0A8J3DW61)
  S-methyl-5'-thioadenosine + H2O = 5-(methylsulfanyl)-D-ribose + adenine [RHEA:13617]
  S-adenosyl-L-homocysteine + H2O = S-(5-deoxy-D-ribos-5-yl)-L-homocysteine + adenine [RHEA:17805]
  5'-deoxyadenosine + H2O = 5-deoxy-D-ribose + adenine [RHEA:29859]
